Bacterial secretion system - Paenibacillus woosongensis
KEGG pathway pwn03070
Organism: Paenibacillus woosongensis (Prokaryotes > Bacteria > Bacilli > Paenibacillus)
Projected from a reference pathway through KEGG orthologs, so not all of it need apply to this organism.
Class: Environmental Information Processing > Membrane transport

## Genes
* secD (QNH46_18225): protein translocase subunit SecD [K03072]
* secF (QNH46_18220): protein translocase subunit SecF [K03074]
* secE (QNH46_21625): preprotein translocase subunit SecE [K03073]
* secG (QNH46_00995): preprotein translocase subunit SecG [K03075]
* secY (QNH46_21450): preprotein translocase subunit SecY [K03076]
* yajC (QNH46_18250): preprotein translocase subunit YajC [K03210]
* QNH46_24375: YidC/Oxa1 family membrane protein insertase [K03217]
* secA (QNH46_22070): preprotein translocase subunit SecA [K03070; EC 7.4.2.8]
* ftsY (QNH46_10655): signal recognition particle-docking protein FtsY [K03110]
* ffh (QNH46_10670): signal recognition particle protein [K03106; EC 3.6.5.4]
* QNH46_18965: twin-arginine translocase TatA/TatE family subunit [K03116]
* tatA (QNH46_19285): twin-arginine translocase TatA/TatE family subunit [K03116]
* tatC (QNH46_18960): twin-arginine translocase subunit TatC [K03118]
* QNH46_04885: type IV secretory system conjugative DNA transfer family protein [K03205; EC 7.4.2.8]
